Organism: Bos taurus

Inferred computationally, by protein orthology, from the curated human pathway; names of forms and residue numbers follow that pathway's proteins.

Steps, following the curated links (steps without a link are placed after those that make their inputs):

Reaction 1: TP receptor can bind thromboxane
Reaction: TBXA2R [plasma membrane] + TXA2 [extracellular region] => TBXA2R:TXA2 [plasma membrane]
Where:
  TXA2 = thromboxane A2(1-)
  TBXA2R:TXA2 = complex of TBXA2R, TXA2
PMID: 19073150, 1825698, 9152406
Next: step 2, step 5
Leads on, in another pathway, to: Liganded G12/13-activating GPCRs bind inactive heterotrimeric G-protein G12/13

Reaction 2: Activated TP receptor binds G-proten Gq
Reaction: Heterotrimeric G-protein Gq/11 (inactive) + TBXA2R:TXA2 => TP receptor:Thromboxane A2:G-protein Gq (inactive)
Takes place in: plasma membrane
Where:
  Heterotrimeric G-protein Gq/11 (inactive) = complex of G-protein beta-gamma complex, G-protein alpha (q/11):GDP
  G-protein beta-gamma complex = complex of GNB, G-protein gamma subunit
  GNB = any of GNB1, GNB2, GNB3, GNB4, GNB5
  G-protein gamma subunit = any of GNG2, GNG3, GNG4, GNG5, GNG7, GNG8, GNGT2, GNG10, GNG11, GNG12, GNG13, GNGT1
  G-protein alpha (q/11):GDP = complex of G-protein alpha (q/11/14/15), GDP
  G-protein alpha (q/11/14/15) = any of GNA11, GNA14, GNAQ
  TP receptor:Thromboxane A2:G-protein Gq (inactive) = complex of Heterotrimeric G-protein Gq/11 (inactive), TBXA2R:TXA2
PMID: 9152406, 1851174
Next: step 3

Reaction 3: Gq activation by TP receptor
Reaction: GTP [cytosol] + TP receptor:Thromboxane A2:G-protein Gq (inactive) [plasma membrane] => TP receptor:Thromboxane A2:G-protein Gq (active) [plasma membrane] + GDP [cytosol]
Enzyme or catalyst: TP receptor:Thromboxane A2:G-protein Gq (inactive) [plasma membrane], guanyl-nucleotide exchange factor activity (active unit: TBXA2R)
Where:
  TP receptor:Thromboxane A2:G-protein Gq (active) = complex of G protein-GTP, TBXA2R:TXA2
  G protein-GTP = complex of G-protein beta-gamma complex, G protein alpha:GTP complex
  G protein alpha:GTP complex = complex of GTP, G-protein alpha (q/11/14/15)
PMID: 9152406
Next: step 4

Reaction 4: Dissociation of the TP:Gq complex
Reaction: TP receptor:Thromboxane A2:G-protein Gq (active) [plasma membrane] => TBXA2R [plasma membrane] + G-protein beta-gamma complex [plasma membrane] + G protein alpha:GTP complex [plasma membrane] + TXA2 [extracellular region]
PMID: 18577758, 8736705
Leads on, in another pathway, to: GRK2 sequesters activated Gq; G alpha (q) binds to Trio family RhoGEFs; G alpha (q) inhibits PI3K alpha; G alpha (q) auto-inactivates by hydrolysing GTP to GDP

Reaction 5: Activated TP receptor binds G-protein G13
Reaction: Heterotrimeric G-protein G13 (inactive) + TBXA2R:TXA2 => TP receptor:Thromboxane A2:G-protein G13 (inactive)
Takes place in: plasma membrane
Where:
  Heterotrimeric G-protein G13 (inactive) = complex of G-protein alpha (13):GDP, G-protein beta-gamma complex
  G-protein alpha (13):GDP = complex of GNA13, GDP
  TP receptor:Thromboxane A2:G-protein G13 (inactive) = complex of Heterotrimeric G-protein G13 (inactive), TBXA2R:TXA2
PMID: 16418336, 16212421
Next: step 6

Reaction 6: G13 activation by TP receptor
Reaction: GTP [cytosol] + TP receptor:Thromboxane A2:G-protein G13 (inactive) [plasma membrane] => TP receptor:Thromboxane A2:G-protein G13 (active) [plasma membrane] + GDP [cytosol]
Enzyme or catalyst: TP receptor:Thromboxane A2:G-protein G13 (inactive) [plasma membrane], guanyl-nucleotide exchange factor activity (active unit: TBXA2R)
Where:
  TP receptor:Thromboxane A2:G-protein G13 (active) = complex of Heterotrimeric G-protein G13 (active), TBXA2R:TXA2
  Heterotrimeric G-protein G13 (active) = complex of G-protein alpha (13):GTP, G-protein beta-gamma complex
  G-protein alpha (13):GTP = complex of GTP, GNA13
PMID: 16418336
Next: step 7

Reaction 7: Dissociation of the TP:G13 complex
Reaction: TP receptor:Thromboxane A2:G-protein G13 (active) [plasma membrane] => G-protein alpha (13):GTP [plasma membrane] + TBXA2R [plasma membrane] + G-protein beta-gamma complex [plasma membrane] + TXA2 [extracellular region]
PMID: 18577758, 8736705
Leads on, in another pathway, to: LARG activation by G alpha 12/13; G alpha (12/13) auto-inactivates by hydrolysing GTP to GDP; G alpha (13) activates Rho guanine nucleotide exchange factor 1 (p115-RhoGEF)

Reaction 8: AAMP binds to TBXA2R
Reaction: TBXA2R [plasma membrane] + AAMP [cytosol] => TBXA2R-alpha,TBXA2R-beta:AAMP [plasma membrane]
Inhibited by: TXA2 [extracellular region]
Where:
  TBXA2R-alpha,TBXA2R-beta:AAMP = complex of TBXA2R, AAMP
PMID: 21172430

Participating genes (23): AAMP, GNA11, GNA13, GNA14, GNAQ, GNB1, GNB2, GNB3, GNB4, GNB5, GNG10, GNG11, GNG12, GNG13, GNG2, GNG3, GNG4, GNG5, GNG7, GNG8, GNGT1, GNGT2, TBXA2R

These steps make up the pathway: Thromboxane signalling through TP receptor
Reactome R-BTA-428930

Parent pathway: Signal amplification

PMID: 14751539, 18374420